7-cyano-7-deazaguanine biosynthesis in Nostoc commune NIES-4072

Class: Purine metabolism. Proteins placed by automatic annotation (unreviewed entries).

Member: 6-carboxytetrahydropterin synthase (EC 4.1.2.50). Genes: NIES4072_52370 (A0A2R5FS23)
  7,8-dihydroneopterin 3'-triphosphate + H2O = 6-carboxy-5,6,7,8-tetrahydropterin + triphosphate + acetaldehyde + 2 H(+) [RHEA:27966]
Member: 7-carboxy-7-deazaguanine synthase (EC 4.3.99.3). Genes: queE (NIES4072_58890, A0A2R5FTU4)
  6-carboxy-5,6,7,8-tetrahydropterin + H(+) = 7-carboxy-7-carbaguanine + NH4(+) [RHEA:27974]
Member: 7-cyano-7-deazaguanine synthase (EC 6.3.4.20). Genes: queC (NIES4072_51460, A0A2R5FRS4)
  7-carboxy-7-carbaguanine + NH4(+) + 2 ATP = 7-cyano-7-carbaguanine + 2 AMP + 2 diphosphate + 2 H(+) [RHEA:27982]
